Pathway: Flavonoid biosynthesis - Fragaria vesca (woodland strawberry)
KEGG pathway fve00941
Organism: Fragaria vesca (woodland strawberry) (Eukaryotes > Plants > Eudicots > Rose family)
The steps and any description are KEGG's general ones. This genome's genes are matched to them by orthology.
Class: Metabolism > Biosynthesis of other secondary metabolites

[Flavonoid biosynthesis, naringenin => pelargonidin (module M00138, partly present)]
Step 1: Naringenin => Dihydrokaempferol. Naringenin + 2-Oxoglutarate + Oxygen <=> Dihydrokaempferol + Succinate + CO2 (R02444, EC 1.14.11.9). Catalysed by naringenin 3-dioxygenase: 101300182.
Step 2: Dihydrokaempferol => cis-3,4-Leucopelargonidin. Reaction R03123. No gene is listed for this step.
Step 3: cis-3,4-Leucopelargonidin => Pelargonidin. cis-3,4-Leucopelargonidin + 2-Oxoglutarate + Oxygen <=> Pelargonidin + Succinate + CO2 + 2 H2O (R04276, EC 1.14.20.4). Catalysed by anthocyanidin synthase: 101308284.

[Flavanone biosynthesis, p-coumaroyl-CoA => liquiritigenin (module M00940, partly present)]
Step 1: p-Coumaroyl-CoA => Isoliquiritigenin. p-Coumaroyl-CoA + 3 Malonyl-CoA + NADPH + H+ <=> Isoliquiritigenin + 4 CoA + 3 CO2 + NADP+ + H2O (R06568, EC 2.3.1.170). Catalysed by chalcone synthase: 101298162, 101298456.
Step 2: Isoliquiritigenin <=> Liquiritigenin (R06556, EC 5.5.1.6). Catalysed by chalcone isomerase: 101292744, 101305307.

[Further reactions]
  Eriodictyol => Taxifolin. Eriodictyol + 2-Oxoglutarate + Oxygen <=> Taxifolin + Succinate + CO2 (R03640, EC 1.14.11.9). Catalysed by naringenin 3-dioxygenase: 101300182.
  Taxifolin => Quercetin. Taxifolin + 2-Oxoglutarate + Oxygen <=> Quercetin + Succinate + CO2 + H2O (R02160, EC 1.14.20.6). Catalysed by flavonol synthase: 101296827, 101295969.
  Leucocyanidin => Cyanidin. Cyanidin + Succinate + CO2 + 2 H2O <=> Leucocyanidin + 2-Oxoglutarate + Oxygen + H+ (R05036, EC 1.14.20.4). Catalysed by anthocyanidin synthase: 101308284.
  Cyanidin => (-)-Epicatechin. (-)-Epicatechin + 2 NADP+ <=> Cyanidin + 2 NADPH + H+ (R06542, EC 1.3.1.77). Catalysed by anthocyanidin reductase: 101297977.
  Leucocyanidin => Taxifolin. Leucocyanidin + 2-Oxoglutarate + Oxygen <=> Taxifolin + Succinate + CO2 + H2O (R05723, EC 1.14.20.4). Catalysed by anthocyanidin synthase: 101308284.
  Leucodelphinidin => Delphinidin. Delphinidin + Succinate + CO2 + 2 H2O <=> Leucodelphinidin + 2-Oxoglutarate + Oxygen + H+ (R05037, EC 1.14.20.4). Catalysed by anthocyanidin synthase: 101308284.
  Delphinidin => (-)-Epigallocatechin. (-)-Epigallocatechin + 2 NADP+ <=> Delphinidin + 2 NADPH + H+ (R06543, EC 1.3.1.77). Catalysed by anthocyanidin reductase: 101297977.
  Leucodelphinidin => (+)-Gallocatechin. Leucodelphinidin + NADPH + H+ <=> (+)-Gallocatechin + NADP+ + H2O (R06533, EC 1.17.1.3). Catalysed by leucoanthocyanidin reductase: 101306809.
  Dihydromyricetin => Myricetin. Dihydromyricetin + 2-Oxoglutarate + Oxygen <=> Myricetin + Succinate + CO2 + H2O (R06539, EC 1.14.20.6). Catalysed by flavonol synthase: 101296827, 101295969.
  Leucocyanidin => (+)-Catechin. Leucocyanidin + NADPH + H+ <=> (+)-Catechin + NADP+ + H2O (R06532, EC 1.17.1.3). Catalysed by leucoanthocyanidin reductase: 101306809.
  Pentahydroxyflavanone => Dihydromyricetin. Pentahydroxyflavanone + 2-Oxoglutarate + Oxygen <=> Dihydromyricetin + Succinate + CO2 (R05039, EC 1.14.11.9). Catalysed by naringenin 3-dioxygenase: 101300182.
  Dihydrokaempferol => Kaempferol. Dihydrokaempferol + 2-Oxoglutarate + Oxygen <=> Kaempferol + Succinate + CO2 + H2O (R03126, EC 1.14.20.6). Catalysed by flavonol synthase: 101296827, 101295969.
  cis-3,4-Leucopelargonidin => Dihydrokaempferol. cis-3,4-Leucopelargonidin + 2-Oxoglutarate + Oxygen <=> Dihydrokaempferol + Succinate + CO2 + H2O (R06540, EC 1.14.20.4). Catalysed by anthocyanidin synthase: 101308284.
  cis-3,4-Leucopelargonidin => Afzelechin. cis-3,4-Leucopelargonidin + NADPH + H+ <=> Afzelechin + NADP+ + H2O (R06615, EC 1.17.1.3). Catalysed by leucoanthocyanidin reductase: 101306809.
  Pelargonidin => (-)-Epiafzelechin. (-)-Epiafzelechin + 2 NADP+ <=> Pelargonidin + 2 NADPH + H+ (R06541, EC 1.3.1.77). Catalysed by anthocyanidin reductase: 101297977.
  p-Coumaroyl-CoA => Naringenin chalcone. p-Coumaroyl-CoA + 3 Malonyl-CoA <=> Naringenin chalcone + 4 CoA + 3 CO2 (R01613, EC 2.3.1.74). Catalysed by chalcone synthase: 101298162, 101298456.
  Naringenin chalcone => Naringenin. Naringenin <=> Naringenin chalcone (R02446, EC 5.5.1.6). Catalysed by chalcone isomerase: 101292744, 101305307.
  p-Coumaroyl-CoA => 4-Coumaroylshikimate. p-Coumaroyl-CoA + Shikimate <=> CoA + 4-Coumaroylshikimate (R02416, EC 2.3.1.133). Catalysed by shikimate O-hydroxycinnamoyltransferase: 101305333, 101303591, 101303883, 101291126, 101306124, 101309938, 105352991, 101291593, 101291888, 101292180, 101290723, 101292475, 101293257, 101292765, 101315202, 101311694, 101295724, 101311200, 101305857, 101298438, 101299970.
  4-Coumaroylshikimate => 5-O-Caffeoylshikimic acid. 4-Coumaroylshikimate + [Reduced NADPH---hemoprotein reductase] + Oxygen <=> 5-O-Caffeoylshikimic acid + [Oxidized NADPH---hemoprotein reductase] + H2O (R06582, EC 1.14.14.96). Catalysed by 5-O-(4-coumaroyl)-D-quinate 3'-monooxygenase: 101310387.
  5-O-Caffeoylshikimic acid => Caffeoyl-CoA. 5-O-Caffeoylshikimic acid + CoA <=> Caffeoyl-CoA + Shikimate (R07433, EC 2.3.1.133). Catalysed by shikimate O-hydroxycinnamoyltransferase: 101305333, 101303591, 101303883, 101291126, 101306124, 101309938, 105352991, 101291593, 101291888, 101292180, 101290723, 101292475, 101293257, 101292765, 101315202, 101311694, 101295724, 101311200, 101305857, 101298438, 101299970.
  Caffeoyl-CoA => Feruloyl-CoA. S-Adenosyl-L-methionine + Caffeoyl-CoA <=> S-Adenosyl-L-homocysteine + Feruloyl-CoA (R01942, EC 2.1.1.104). Catalysed by caffeoyl-CoA O-methyltransferase: 101296965, 101295967, 101308793, 101311417, 101297735, 101309080, 101309377, 101311294, 101312002, 105351761.
  Feruloyl-CoA => Homoeriodictyol chalcone. Feruloyl-CoA + 3 Malonyl-CoA <=> Homoeriodictyol chalcone + 4 CoA + 3 CO2 (R07989, EC 2.3.1.74). Catalysed by chalcone synthase: 101298162, 101298456.
  Caffeoyl-CoA => Eriodictyol chalcone. Caffeoyl-CoA + 3 Malonyl-CoA <=> Eriodictyol chalcone + 4 CoA + 3 CO2 (R07988, EC 2.3.1.74). Catalysed by chalcone synthase: 101298162, 101298456.
  p-Coumaroyl-CoA => p-Coumaroyl quinic acid. p-Coumaroyl-CoA + Quinate <=> CoA + p-Coumaroyl quinic acid (R07432, EC 2.3.1.133). Catalysed by shikimate O-hydroxycinnamoyltransferase: 101305333, 101303591, 101303883, 101291126, 101306124, 101309938, 105352991, 101291593, 101291888, 101292180, 101290723, 101292475, 101293257, 101292765, 101315202, 101311694, 101295724, 101311200, 101305857, 101298438, 101299970.
  p-Coumaroyl quinic acid => Chlorogenate. p-Coumaroyl quinic acid + [Reduced NADPH---hemoprotein reductase] + Oxygen <=> Chlorogenate + [Oxidized NADPH---hemoprotein reductase] + H2O (R04342, EC 1.14.14.96). Catalysed by 5-O-(4-coumaroyl)-D-quinate 3'-monooxygenase: 101310387.
  Chlorogenate => Caffeoyl-CoA. Caffeoyl-CoA + Quinate <=> CoA + Chlorogenate (R01945, EC 2.3.1.133). Catalysed by shikimate O-hydroxycinnamoyltransferase: 101305333, 101303591, 101303883, 101291126, 101306124, 101309938, 105352991, 101291593, 101291888, 101292180, 101290723, 101292475, 101293257, 101292765, 101315202, 101311694, 101295724, 101311200, 101305857, 101298438, 101299970.
  Dihydro-4-coumaroyl-CoA => Phloretin. Dihydro-4-coumaroyl-CoA + 3 Malonyl-CoA <=> Phloretin + 4 CoA + 3 CO2 (R12117, EC 2.3.1.74). Catalysed by chalcone synthase: 101298162, 101298456.
  Phloretin => Phlorizin. UDP-glucose + Phloretin <=> UDP + Phlorizin (R12088, EC 2.4.1.357). Catalysed by phlorizin synthase: 101298317.
  Butein <=> Butin (R07995, EC 5.5.1.6). Catalysed by chalcone isomerase: 101292744, 101305307.
  Butin => Fustin. Butin + 2-Oxoglutarate + Oxygen <=> Fustin + Succinate + CO2 (R07997, EC 1.14.11.9). Catalysed by naringenin 3-dioxygenase: 101300182.
  Liquiritigenin => Garbanzol. Liquiritigenin + 2-Oxoglutarate + Oxygen <=> Garbanzol + Succinate + CO2 (R07996, EC 1.14.11.9). Catalysed by naringenin 3-dioxygenase: 101300182.
  Cinnamoyl-CoA => Pinocembrin chalcone. Cinnamoyl-CoA + 3 Malonyl-CoA <=> Pinocembrin chalcone + 4 CoA + 3 CO2 (R07987, EC 2.3.1.74). Catalysed by chalcone synthase: 101298162, 101298456.
  Pinocembrin chalcone <=> Pinocembrin (R07990, EC 5.5.1.6). Catalysed by chalcone isomerase: 101292744, 101305307.
  Pinocembrin => Pinobanksin. Pinocembrin + 2-Oxoglutarate + Oxygen <=> Pinobanksin + Succinate + CO2 (R07993, EC 1.14.11.9). Catalysed by naringenin 3-dioxygenase: 101300182.
  Pinobanksin => Galangin. Pinobanksin + 2-Oxoglutarate + Oxygen <=> Galangin + Succinate + CO2 + H2O (R08082, EC 1.14.20.6). Catalysed by flavonol synthase: 101296827, 101295969.
  Cinnamoyl-CoA => p-Coumaroyl-CoA. Cinnamoyl-CoA + [Reduced NADPH---hemoprotein reductase] + Oxygen <=> p-Coumaroyl-CoA + [Oxidized NADPH---hemoprotein reductase] + H2O (R08815, EC 1.14.14.91). Catalysed by trans-cinnamate 4-monooxygenase: 101294342, 101306528.

[Modules complete in this genome]
  Flavanone biosynthesis, phenylalanine => naringenin (M00137)
